Organism: Physcomitrium patens
Source: MapMan bin assignment (PLAZA 5.0)

Genes assigned to this bin (1):
- LOC112275677 (vacuolar protein sorting-associated protein 36)

MapMan bin: Vesicle trafficking > endocytic trafficking > ESCRT-mediated sorting > ESCRT-II complex > component VPS36
Identifier: 22.4.1.2.3
Parent bin: Vesicle trafficking > endocytic trafficking > ESCRT-mediated sorting > ESCRT-II complex
